L-arginine biosynthesis in Nocardioides marinus

Class: Amino-acid biosynthesis. Proteins placed by automatic annotation (unreviewed entries).

Sub-pathway: N(2)-acetyl-L-ornithine from L-glutamate
Step 1 of 4: amino-acid N-acetyltransferase (EC 2.3.1.1); glutamate N-acetyltransferase (EC 2.3.1.35). Genes: argJ (BKA05_001948, A0A7Z0C2U8)
  L-glutamate + acetyl-CoA = N-acetyl-L-glutamate + CoA + H(+) [RHEA:24292]
  N(2)-acetyl-L-ornithine + L-glutamate = N-acetyl-L-glutamate + L-ornithine [RHEA:15349]
Step 2 of 4: acetylglutamate kinase (EC 2.7.2.8). Genes: argB (BKA05_001947, A0A7Z0C3M5)
  N-acetyl-L-glutamate + ATP = N-acetyl-L-glutamyl 5-phosphate + ADP [RHEA:14629]
Step 3 of 4: N-acetyl-gamma-glutamyl-phosphate reductase (EC 1.2.1.38). Genes: argC (BKA05_001949, A0A7Z0C4T0)
  N-acetyl-L-glutamate 5-semialdehyde + phosphate + NADP(+) = N-acetyl-L-glutamyl 5-phosphate + NADPH + H(+) [RHEA:21588]
Step 4 of 4: acetylornithine transaminase (EC 2.6.1.11). Genes: argD (BKA05_001946, A0A7Y9YDW3)
  N(2)-acetyl-L-ornithine + 2-oxoglutarate = N-acetyl-L-glutamate 5-semialdehyde + L-glutamate [RHEA:18049]

Sub-pathway: carbamoyl phosphate from bicarbonate
Step 1 of 1: carbamoyl-phosphate synthase (glutamine-hydrolyzing) (EC 6.3.5.5). Genes: carA (BKA05_001987, A0A7Y9YG67)
  hydrogencarbonate + L-glutamine + 2 ATP + H2O = carbamoyl phosphate + L-glutamate + 2 ADP + phosphate + 2 H(+) [RHEA:18633]
  L-glutamine + H2O = L-glutamate + NH4(+) [RHEA:15889]
Step 1 of 1: carbamoyl-phosphate synthase (glutamine-hydrolyzing) (EC 6.3.5.5); carbamoyl-phosphate synthase (ammonia) (EC 6.3.4.16). Genes: carB (BKA05_001986, A0A7Y9YE05)
  hydrogencarbonate + L-glutamine + 2 ATP + H2O = carbamoyl phosphate + L-glutamate + 2 ADP + phosphate + 2 H(+) [RHEA:18633]
  hydrogencarbonate + NH4(+) + 2 ATP = carbamoyl phosphate + 2 ADP + phosphate + 2 H(+) [RHEA:18029]

Sub-pathway: L-arginine from L-ornithine and carbamoyl phosphate
Step 2 of 3: argininosuccinate synthase (EC 6.3.4.5). Genes: argG (BKA05_001943, A0A7Y9YDW8)
  L-citrulline + L-aspartate + ATP = 2-(N(omega)-L-arginino)succinate + AMP + diphosphate + H(+) [RHEA:10932]
Step 3 of 3: argininosuccinate lyase (EC 4.3.2.1). Genes: argH (BKA05_001941, A0A7Y9YDY1)
  2-(N(omega)-L-arginino)succinate = fumarate + L-arginine [RHEA:24020]

Not placed at a step:
Other members. Genes: argR (BKA05_001944, A0A7Y9YG64)
